Path2Models BMID000000140511: Benzoate degradation
Organism: Taeniopygia guttata
3 reactions and 6 genes.
The model assigns no subsystems; reactions are grouped by the KEGG pathway of their KEGG reaction, so a group may be only a fragment of its pathway. Arrows are two-way because the pipeline did not curate directions.

1. (S)-3-Hydroxybutanoyl-CoA hydro-lyase, EC 4.2.1.-, 4.2.1.116, 4.2.1.17, 4.2.1.55
   H2O + crotonoyl-CoA(4-) <=> (S)-3-hydroxybutanoyl-CoA(4-)  (intracellular)
   Genes: EHHADH or ECHS1 or 100223290 or EHHADH

2. (S)-3-Hydroxybutanoyl-CoA:NADP+ oxidoreductase, EC 1.1.1.157, 1.1.1.35
   H(+) + acetoacetyl-CoA(4-) + NADPH <=> (S)-3-hydroxybutanoyl-CoA(4-) + NADP(+)  (intracellular)
   Genes: EHHADH or EHHADH or HADH

3. Acetyl-CoA:acetyl-CoA C-acetyltransferase, EC 2.3.1.16, 2.3.1.9
   CoA + acetoacetyl-CoA(4-) <=> 2 acetyl-CoA(4-)  (intracellular)
   Genes: ACAT1 or ACAT2

Genes: EHHADH, ECHS1, 100223290, ACAT1, ACAT2, HADH